XMP biosynthesis via de novo pathway in Candidatus Nitrosocosmicus arcticus

Class: Purine metabolism. Proteins placed by automatic annotation (unreviewed entries).

Sub-pathway: XMP from IMP
Step 1 of 1: IMP dehydrogenase (EC 1.1.1.205). Genes: guaB (NARC_150090, A0A557SSC0)
  IMP + NAD(+) + H2O = XMP + NADH + H(+) [RHEA:11708]
